A KEGG organism pathway
Organism: Anastrepha obliqua (West Indian fruit fly) (Eukaryotes > Animals > Insects > Diptera)
Derived from the reference map by orthology, which does not show that the pathway is active here.
Only part of this genome's gene assignments is listed here.

[Reactions]
- Imidazole-4-acetaldehyde => Imidazole-4-acetate. Imidazole-4-acetaldehyde + NAD+ + H2O <=> Imidazole-4-acetate + NADH + H+ (R04065, EC 1.2.1.3). Catalysed by aldehyde dehydrogenase (NAD+): 129236476, Aldh (129243800); aldehyde dehydrogenase family 7 member A1: Aldh7A1 (129242426).
- Carnosine => L-Histidine. Carnosine + H2O <=> beta-Alanine + L-Histidine (R01166, EC 3.4.13.18). Catalysed by cytosolic nonspecific dipeptidase: Cndp2 (129244763).
- L-Histidine => Histamine. L-Histidine <=> Histamine + CO2 (R01167, EC 4.1.1.22). Catalysed by histidine decarboxylase: Hdc (129243791).
- N-Methylhistamine => Methylimidazole acetaldehyde. N-Methylhistamine + H2O + Oxygen <=> Methylimidazole acetaldehyde + Ammonia + Hydrogen peroxide (R04674, EC 1.4.3.4). Catalysed by monoamine oxidase: shps (129243344).
- Methylimidazole acetaldehyde => Methylimidazoleacetic acid. Methylimidazole acetaldehyde + NAD+ + H2O <=> Methylimidazoleacetic acid + NADH + H+ (R04996, EC 1.2.1.5). Catalysed by aldehyde dehydrogenase (NAD(P)+): Aldh-III (129246246).
- Carnosine => beta-Alanyl-N(pi)-methyl-L-histidine. S-Adenosyl-L-methionine + Carnosine <=> S-Adenosyl-L-homocysteine + beta-Alanyl-N(pi)-methyl-L-histidine (R02144, EC 2.1.1.22). Catalysed by carnosine N-methyltransferase: 129237172.

This pathway is Histidine metabolism - Anastrepha obliqua (West Indian fruit fly).
KEGG pathway aoq00340
Class: Metabolism > Amino acid metabolism
